Organism: Acanthosepion pharaonis. Proteins placed by automatic annotation (unreviewed entries).

Sub-pathway: phosphatidylglycerol from CDP-diacylglycerol
Step 1 of 2: CDP-diacylglycerol--glycerol-3-phosphate 1-phosphatidyltransferase (EC 2.7.8.5). Genes: SPHA_71204 (A0A812EB60)
  a CDP-1,2-diacyl-sn-glycerol + sn-glycerol 3-phosphate = a 1,2-diacyl-sn-glycero-3-phospho-(1'-sn-glycero-3'-phosphate) + CMP + H(+) [RHEA:12593]

Pathway: phosphatidylglycerol biosynthesis (phospholipid metabolism) in Acanthosepion pharaonis.
